One subsystem of Gut microbiome atlas model msp_1236, a genome-scale metabolic model of unclassified Lachnoclostridium (metagenomic species pangenome msp_1236): 44 reactions.
The model file names no subsystems; reactions are grouped by the subsystem or pathway that their identifiers have in BiGG, VMH, KEGG or MetaCyc, so a group may be only a fragment of its pathway.

1. Acetyl-CoA:carbon-dioxide ligase (ADP-forming), EC 6.4.1.2
   ATP + Acetyl-CoA + H2CO3 ⇌ ADP + Phosphate + H+ + Malonyl-CoA  (cytosol)

2. malonyl-ACP:[acyl-carrier-protein] transferase, EC 2.3.1.0, 2.3.1.39, 2.3.1.85, 2.3.1.86
   Malonyl-CoA + ACP ⇌ CoA + Malonyl-acyl-carrierprotein-  (cytosol)

3. Octanoyl-[acyl-carrier protein]:malonyl-[acyl-carrier-protein], EC 2.3.1.41, 2.3.1.85, 2.3.1.86, 2.3.1.179, 2.3.1.180
   H+ + Octanoyl-ACP + Malonyl-acyl-carrierprotein- → CO2 + 3-oxodecanoyl-acp + ACP  (cytosol)

4. (3R)-3-Hydroxydecanoyl-[acyl-carrier-protein]:NADP+ oxidoreductase, EC 1.1.1.100, 2.3.1.85, 2.3.1.86
   NADPH + H+ + 3-oxodecanoyl-acp → NADP + (R)-3-Hydroxydecanoyl-[acyl-carrier protein]  (cytosol)

5. (3R)-3-Hydroxybutanoyl-[acyl-carrier-protein] hydro-lyase, EC 2.3.1.85, 2.3.1.86, 4.2.1.58, 4.2.1.60, 4.2.1.61
   (R)-3-Hydroxydecanoyl-[acyl-carrier protein] ⇌ H2O + (2E)-Decenoyl-[acp]  (cytosol)

6. Decanoyl-[acyl-carrier protein]:malonyl-CoA, EC 1.3.1.9, 2.3.1.86
   NADH + H+ + (2E)-Decenoyl-[acp] → NAD + Decanoyl-ACP  (cytosol)

7. Decanoyl-[acyl-carrier protein]:malonyl-[acyl-carrier-protein], EC 2.3.1.41, 2.3.1.85, 2.3.1.86, 2.3.1.179, 2.3.1.180
   H+ + Decanoyl-ACP + Malonyl-acyl-carrierprotein- → CO2 + 3-oxododecanoyl-acp + ACP  (cytosol)

8. (3R)-3-Hydroxydodecanoyl-[acyl-carrier-protein]:NADP+ oxidoreductase, EC 1.1.1.100, 2.3.1.85, 2.3.1.86
   NADPH + H+ + 3-oxododecanoyl-acp → NADP + D-3-Hydroxydodecanoyl-[acp]  (cytosol)

9. (3R)-3-Hydroxybutanoyl-[acyl-carrier-protein] hydro-lyase, EC 2.3.1.85, 2.3.1.86, 4.2.1.58, 4.2.1.60, 4.2.1.61
   D-3-Hydroxydodecanoyl-[acp] ⇌ H2O + (2E)-Dodecenoyl-[acp]  (cytosol)

10. Dodecanoyl-[acyl-carrier protein]:malonyl-CoA, EC 1.3.1.9, 2.3.1.86
   NADH + H+ + (2E)-Dodecenoyl-[acp] → NAD + Dodecanoyl-ACP  (cytosol)

11. dodecanoyl-[acyl-carrier-protein]:malonyl-[acyl-carrier-protein], EC 2.3.1.41, 2.3.1.85, 2.3.1.86, 2.3.1.179, 2.3.1.180
   H+ + Dodecanoyl-ACP + Malonyl-acyl-carrierprotein- → CO2 + 3-oxotetradecanoyl-acp + ACP  (cytosol)

12. (3R)-3-Hydroxytetradecanoyl-[acyl-carrier-protein]:NADP+, EC 1.1.1.100, 2.3.1.85, 2.3.1.86
   NADPH + H+ + 3-oxotetradecanoyl-acp → NADP + HMA  (cytosol)

13. (3R)-3-Hydroxypalmitoyl-[acyl-carrier-protein] hydro-lyase, EC 2.3.1.85, 2.3.1.86, 4.2.1.61
   HMA ⇌ H2O + (2E)-Tetradecenoyl-[acp]  (cytosol)

14. Tetradecanoyl-[acyl-carrier protein]:malonyl-CoA, EC 1.3.1.9, 2.3.1.86
   NADH + H+ + (2E)-Tetradecenoyl-[acp] → NAD + Myristoyl-ACP  (cytosol)

15. Tetradecanoyl-[acyl-carrier protein]:malonyl-[acyl-carrier-protein], EC 2.3.1.41, 2.3.1.85, 2.3.1.86, 2.3.1.179, 2.3.1.180
   H+ + Myristoyl-ACP + Malonyl-acyl-carrierprotein- → CO2 + 3-oxohexadecanoyl-acp + ACP  (cytosol)

16. (3R)-3-Hydroxypalmitoyl-[acyl-carrier-protein]:NADP+ oxidoreductase, EC 1.1.1.100, 2.3.1.85, 2.3.1.86
   NADPH + H+ + 3-oxohexadecanoyl-acp → NADP + R-3-hydroxypalmitoyl-acyl-carrierprotein-  (cytosol)

17. (3R)-3-Hydroxypalmitoyl-[acyl-carrier-protein] hydro-lyase, EC 2.3.1.85, 2.3.1.86, 4.2.1.61
   R-3-hydroxypalmitoyl-acyl-carrierprotein- ⇌ H2O + (2E)-Hexadecenoyl-[acp]  (cytosol)

18. Hexadecanoyl-[acyl-carrier protein]:malonyl-CoA, EC 1.3.1.9, 2.3.1.86
   NADH + H+ + (2E)-Hexadecenoyl-[acp] → NAD + hexadecanoyl-acp  (cytosol)

19. Hexadecanoyl-[acyl-carrier protein:malonyl-CoA, EC 1.3.1.10, 2.3.1.85
   NADPH + H+ + (2E)-Hexadecenoyl-[acp] → NADP + hexadecanoyl-acp  (cytosol)

20. Tetradecanoyl-[acyl-carrier protein]:malonyl-CoA, EC 1.3.1.10, 2.3.1.85
   NADPH + H+ + (2E)-Tetradecenoyl-[acp] → NADP + Myristoyl-ACP  (cytosol)

21. Dodecanoyl-[acyl-carrier-protein] hydrolase, EC 3.1.2.21, 3.1.2.14
   H2O + Dodecanoyl-ACP → H+ + ddca + ACP  (cytosol)

22. Dodecanoyl-[acyl-carrier protein]: malonyl-CoA, EC 1.3.1.10, 2.3.1.85
   NADPH + H+ + (2E)-Dodecenoyl-[acp] → NADP + Dodecanoyl-ACP  (cytosol)

23. fatty-acyl-ACP hydrolase, EC 3.1.2.14, 3.1.2.-
   H2O + Decanoyl-ACP → H+ + Decanoate + ACP  (cytosol)

24. Decanoyl-[acyl-carrier protein]:malonyl-CoA, EC 1.3.1.10, 2.3.1.85
   NADPH + H+ + (2E)-Decenoyl-[acp] → NADP + Decanoyl-ACP  (cytosol)

25. butyryl-[acyl-carrier protein]:malonyl-[acyl-carrier-protein], EC 2.3.1.41, 2.3.1.85, 2.3.1.86, 2.3.1.179, 2.3.1.180
   H+ + Butyryl-ACP + Malonyl-acyl-carrierprotein- → CO2 + 3-Oxohexanoyl-[acp] + ACP  (cytosol)

26. (3R)-3-Hydroxyhexanoyl-[acyl-carrier-protein]:NADP+ oxidoreductase, EC 1.1.1.100, 2.3.1.85, 2.3.1.86
   NADPH + H+ + 3-Oxohexanoyl-[acp] → NADP + D-3-Hydroxyhexanoyl-[acp]  (cytosol)

27. (3R)-3-Hydroxybutanoyl-[acyl-carrier-protein] hydro-lyase, EC 2.3.1.85, 2.3.1.86, 4.2.1.58
   D-3-Hydroxyhexanoyl-[acp] ⇌ H2O + (2E)-Hexenoyl-[acp]  (cytosol)

28. Hexanoyl-[acyl-carrier protein]:malonyl-CoA, EC 1.3.1.9, 2.3.1.86
   NADH + H+ + (2E)-Hexenoyl-[acp] → NAD + Hexanoyl-ACP  (cytosol)

29. hexanoyl-[acyl-carrier protein]:malonyl-[acyl-carrier-protein], EC 2.3.1.41, 2.3.1.85, 2.3.1.86, 2.3.1.179, 2.3.1.180
   H+ + Hexanoyl-ACP + Malonyl-acyl-carrierprotein- → CO2 + 3-oxooctanoyl-acp + ACP  (cytosol)

30. (3R)-3-Hydroxyoctanoyl-[acyl-carrier-protein]:NADP+ oxidoreductase, EC 1.1.1.100, 2.3.1.85, 2.3.1.86
   NADPH + H+ + 3-oxooctanoyl-acp → NADP + (R)-3-Hydroxyoctanoyl-[acyl-carrier protein]  (cytosol)

31. (3R)-3-Hydroxybutanoyl-[acyl-carrier-protein] hydro-lyase, EC 2.3.1.85, 2.3.1.86, 4.2.1.58, 4.2.1.59, 4.2.1.61
   (R)-3-Hydroxyoctanoyl-[acyl-carrier protein] ⇌ H2O + (2E)-Octenoyl-[acp]  (cytosol)

32. Octanoyl-[acyl-carrier protein]:malonyl-CoA, EC 1.3.1.9, 2.3.1.86
   NADH + H+ + (2E)-Octenoyl-[acp] → NAD + Octanoyl-ACP  (cytosol)

33. fatty-acyl-ACP hydrolase, EC 3.1.2.14, 3.1.2.-
   H2O + Octanoyl-ACP → H+ + octanoate + ACP  (cytosol)

34. Octanoyl-[acyl-carrier protein]:malonyl-CoA, EC 1.3.1.10, 2.3.1.85
   NADPH + H+ + (2E)-Octenoyl-[acp] → NADP + Octanoyl-ACP  (cytosol)

35. Hexanoyl-[acyl-carrier protein]:oxoacyl- and enoyl-reducing and, EC 1.3.1.10, 2.3.1.85
   NADPH + H+ + (2E)-Hexenoyl-[acp] → NADP + Hexanoyl-ACP  (cytosol)

36. Acyl-[acyl-carrier-protein]:malonyl-[acyl-carrier-protein], EC 2.3.1.41, 2.3.1.85, 2.3.1.86, 2.3.1.179, 2.3.1.180
   H+ + Malonyl-acyl-carrierprotein- + Acetyl-ACP → CO2 + Acetoacetyl-ACP + ACP  (cytosol)

37. (3R)-3-Hydroxybutanoyl-[acyl-carrier protein]:NADP+ oxidoreductase, EC 1.1.1.100, 2.3.1.85, 2.3.1.86
   NADP + (R)-3-Hydroxybutanoyl-[acyl-carrier protein] ⇌ NADPH + H+ + Acetoacetyl-ACP  (cytosol)

38. Palmitate:CoA ligase (AMP-forming), EC 6.2.1.3
   ATP + CoA + H+ + Palmitate → PPi + AMP + Palmitoyl-CoA  (cytosol)

39. (3R)-3-Hydroxybutanoyl-[acyl-carrier-protein] hydro-lyase, EC 4.2.1.58
   (R)-3-Hydroxybutanoyl-[acyl-carrier protein] ⇌ H2O + But-2-enoyl-[acyl-carrier protein]  (cytosol)

40. Butyryl-[acyl-carrier protein]:malonyl-CoA, EC 1.3.1.9, 2.3.1.86
   NADH + H+ + But-2-enoyl-[acyl-carrier protein] → NAD + Butyryl-ACP  (cytosol)

41. Butyryl-[acyl-carrier protein]:malonyl-CoA, EC 1.3.1.10
   NADPH + H+ + But-2-enoyl-[acyl-carrier protein] → NADP + Butyryl-ACP  (cytosol)

42. 3oxoacyl-acp reductase (c18:0), EC 1.1.1.100
   NADPH + H+ + 3-Oxostearoyl-[acp] → NADP + 3-Hydroxystearoyl-[acp]  (cytosol)

43. 3hydroxyacyl-acp dehydratase (c18:0), EC 4.2.1.-
   H2O + (2E)-Octadecenoyl-[acp] → 3-Hydroxystearoyl-[acp]  (cytosol)

44. rxn07579, EC 1.3.1.-
   NADH + H+ + (2E)-Octadecenoyl-[acp] → NAD + Stearoyl-[acyl-carrier protein]  (cytosol)

Subsystem: Fatty acid biosynthesis